CTP biosynthesis via de novo pathway in Burkholderia mayonis

Class: Pyrimidine metabolism. Proteins placed by automatic annotation (unreviewed entries).

Sub-pathway: UDP from UMP (UMPK route)
Step 1 of 1: UMP kinase (EC 2.7.4.22). Genes: pyrH (WS70_06880, A0A1B4G0Z3)
  UMP + ATP = UDP + ADP [RHEA:24400]

Sub-pathway: CTP from UDP
Step 2 of 2: CTP synthase (glutamine hydrolyzing) (EC 6.3.4.2). Genes: pyrG (WS70_06375, A0A1B4FCV9)
  UTP + L-glutamine + ATP + H2O = CTP + L-glutamate + ADP + phosphate + 2 H(+) [RHEA:26426]
  L-glutamine + H2O = L-glutamate + NH4(+) [RHEA:15889]
  UTP + NH4(+) + ATP = CTP + ADP + phosphate + 2 H(+) [RHEA:16597]
